Glycogen biosynthesis in Salvator merianae

Class: Glycan biosynthesis. Proteins placed by automatic annotation (unreviewed entries).

Member: glycogen(starch) synthase (EC 2.4.1.11). Genes: ENSSMRG00000004209.1 (A0A8D0B4A3), ENSSMRG00000006963.1 (A0A8D0BJ25)
  [(1->4)-alpha-D-glucosyl](n) + UDP-alpha-D-glucose = [(1->4)-alpha-D-glucosyl](n+1) + UDP + H(+) [RHEA:18549]
Member: UTP--glucose-1-phosphate uridylyltransferase (EC 2.7.7.9). Genes: ENSSMRG00000005430.1 (A0A8D0BDP5)
  alpha-D-glucose 1-phosphate + UTP + H(+) = UDP-alpha-D-glucose + diphosphate [RHEA:19889]
